Organism: Tarenaya hassleriana
Source: MapMan bin assignment (PLAZA 5.0)

Genes assigned to this bin (7):
THA.LOC104801841, THA.LOC104812162, THA.LOC104800535, THA.LOC104823817, THA.LOC104826420, THA.LOC104821993, THA.LOC104816388

MapMan bin: Multi-process regulation > PEB protein-dependent signalling > regulatory protein (PEBP)
Identifier: 27.8.1
Parent bin: Multi-process regulation > PEB protein-dependent signalling
